Nucleotides and nucleic acids in Bacillus hemicellulosilyticus JCM 9152
Subsystem of EMBL GEMs Bacillus hemicellulosilyticus JCM 9152, a genome-scale metabolic model of Bacillus hemicellulosilyticus JCM 9152. It holds 10 reactions and 3 genes.
The model file names no subsystems; reactions are grouped by the subsystem or pathway that their identifiers have in BiGG, VMH, KEGG or MetaCyc, so a group may be only a fragment of its pathway.

- H2O + 3'-AMP => Adenosine + Phosphate in the cytosol. 3  nucleotidase  3  AMP (EC 3.1.3.6), encoded by WP_052015585.1.
- H2O + 3'-UMP => Phosphate + Uridine in the cytosol. 3  nucleotidase  3  UMP (EC 3.1.3.6), encoded by WP_052015585.1.
- H2O + 3'-cmp => Cytidine + Phosphate in the cytosol. 3  nucleotidase  3  cMP (EC 3.1.3.6), encoded by WP_052015585.1.
- H2O + 3'-GMP => Guanosine + Phosphate in the cytosol. 3  nucleotidase  guanosine 3  phosphate (EC 3.1.3.6), encoded by WP_052015585.1.
- GTP + NAD+ => GDP + H+ + NADP+ in the cytosol. NAD kinase  GTP (EC 2.7.1.23), encoded by WP_035347120.1.
- DATP + NAD+ => DADP + H+ + NADP+ in the cytosol. NAD kinase  dATP (EC 2.7.1.23), encoded by WP_035347120.1.
- DGTP + NAD+ => DGDP + H+ + NADP+ in the cytosol. NAD kinase  dGTP (EC 2.7.1.23), encoded by WP_035347120.1.
- DCTP + NAD+ => DCDP + H+ + NADP+ in the cytosol. NAD kinase  dCTP (EC 2.7.1.23), encoded by WP_035347120.1.
- DTTP + NAD+ => DTDP + H+ + NADP+ in the cytosol. NAD kinase  dTTP (EC 2.7.1.23), encoded by WP_035347120.1.
- ATP + 2-(Formamido)-N1-(5-phospho-D-ribosyl)acetamidine => ADP + 5-amino-1-(5-phospho-D-ribosyl)imidazole + H+ + Phosphate in the cytosol. Phosphoribosylaminoimidazole synthetase (EC 6.3.3.1), encoded by WP_035341182.1.